Organism: Petunia axillaris
Source: MapMan bin assignment (PLAZA 5.0)

Genes assigned to this bin (2):
- Peaxi162Scf00047g00128
- Peaxi162Scf00160g01037

MapMan bin: Lipid metabolism > fatty acid biosynthesis > endoplasmic reticulum-localized fatty acid elongase (FAE) system > very long chain fatty acid elongation > catalytic protein (CER2)
Identifier: 5.1.6.2.1
Parent bin: Lipid metabolism > fatty acid biosynthesis > endoplasmic reticulum-localized fatty acid elongase (FAE) system > very long chain fatty acid elongation
